# Inositol phosphate metabolism - Terrirhizobium terrae
KEGG pathway asit00562
Organism: Terrirhizobium terrae (Prokaryotes > Bacteria > Alphaproteobacteria > Terrirhizobium)
Derived from the reference map by orthology, which does not show that the pathway is active here.
Class: Metabolism > Carbohydrate metabolism

## Reactions
1D-myo-Inositol 3-phosphate => myo-Inositol. 1D-myo-Inositol 3-phosphate + H2O <=> myo-Inositol + Orthophosphate (R01187, EC 3.1.3.25). Catalysed by myo-inositol-1(or 4)-monophosphatase: N7E02_09260.
Inositol 1-phosphate => myo-Inositol. Inositol 1-phosphate + H2O <=> myo-Inositol + Orthophosphate (R01185, EC 3.1.3.25). Catalysed by myo-inositol-1(or 4)-monophosphatase: N7E02_09260.
myo-Inositol <=> 2,4,6/3,5-Pentahydroxycyclohexanone. myo-Inositol + NAD+ <=> 2,4,6/3,5-Pentahydroxycyclohexanone + NADH + H+ (R01183, EC 1.1.1.18). Catalysed by myo-inositol 2-dehydrogenase / D-chiro-inositol 1-dehydrogenase: iolG (N7E02_07815).
3D-3,5/4-Trihydroxycyclohexane-1,2-dione => 5-Deoxy-D-glucuronate. 3D-3,5/4-Trihydroxycyclohexane-1,2-dione + H2O <=> 5-Deoxy-D-glucuronate (R08603, EC 3.7.1.22). Catalysed by 3D-(3,5/4)-trihydroxycyclohexane-1,2-dione acylhydrolase (decyclizing): iolD (N7E02_07785).
5-Deoxy-D-glucuronate <=> 2-Deoxy-5-keto-D-gluconic acid (R08503, EC 5.3.1.30). Catalysed by 5-deoxy-glucuronate isomerase: iolB (N7E02_07775).
myo-Inositol 4-phosphate => myo-Inositol. myo-Inositol 4-phosphate + H2O <=> myo-Inositol + Orthophosphate (R01186, EC 3.1.3.25). Catalysed by myo-inositol-1(or 4)-monophosphatase: N7E02_09260.
1D-chiro-Inositol <=> 1-Keto-D-chiro-inositol. 1D-chiro-Inositol + NAD+ <=> 1-Keto-D-chiro-inositol + NADH + H+ (R09951, EC 1.1.1.369). Catalysed by myo-inositol 2-dehydrogenase / D-chiro-inositol 1-dehydrogenase: iolG.
